# Lipid metabolism > sphingolipid biosynthesis > ketosphinganine reductase (TSC10)

Organism: Digitaria exilis
Source: MapMan bin assignment (PLAZA 5.0)

Genes assigned to this bin (2):
- Dexi1B01G0023400
- Dexi1A01G0024350

Identifier: 5.4.3
Parent bin: Lipid metabolism > sphingolipid biosynthesis
